Tetrahydrofolylpolyglutamate biosynthesis in Lophotis ruficrista

Class: Cofactor biosynthesis. Proteins placed by automatic annotation (unreviewed entries).

Other members. Genes: Fpgs (LOPRUF_R01977, A0A7K8K366)
